D-ribose degradation in Mitsuokella jalaludinii

Class: Carbohydrate metabolism. Proteins placed by automatic annotation (unreviewed entries).

Sub-pathway: D-ribose 5-phosphate from beta-D-ribopyranose
Step 1 of 2: D-ribose pyranase (EC 5.4.99.62). Genes: rbsD (ERS852385_01569, A0A174AEL3)
  beta-D-ribopyranose = beta-D-ribofuranose [RHEA:25432]

Not placed at a step:
Member: tagatose-6-phosphate kinase (EC 2.7.1.144); deoxyribokinase (EC 2.7.1.229). Genes: rbsK (ERS852385_01571, A0A174AFF4)
  D-tagatofuranose 6-phosphate + ATP = D-tagatofuranose 1,6-bisphosphate + ADP + H(+) [RHEA:12420]
  2-deoxy-D-ribose + ATP = 2-deoxy-D-ribose 5-phosphate + ADP + H(+) [RHEA:30871]
